Nitrogen metabolism - Flavobacterium anhuiense
KEGG pathway fjg00910
Organism: Flavobacterium anhuiense (Prokaryotes > Bacteria > Bacteroidota > Flavobacterium)
Genes are placed on KEGG's reference pathway by orthology. The organism may not use every step.
Class: Metabolism > Energy metabolism

Assimilatory nitrate reduction, nitrate => ammonia (module M00531, partly present):
1. Nitrate => Nitrite. Nitrite + H2O + 2 Oxidized ferredoxin <=> Nitrate + 2 Reduced ferredoxin (R00791, EC 1.7.7.2). Catalysed by ferredoxin-nitrate reductase: narB (BB050_02956).
2. Nitrite => Ammonia. Ammonia + 3 NAD+ + 2 H2O <=> Nitrite + 3 NADH + 3 H+ (R00787, EC 1.7.1.15). Catalysed by nitrite reductase (NADH) large subunit: nasD (BB050_02967); nitrite reductase (NADH) small subunit: nirD (BB050_02966).

Further reactions:
  Nitric oxide => Nitrous oxide. 2 Nitric oxide + 2 Ferrocytochrome c + 2 H+ <=> Nitrous oxide + 2 Ferricytochrome c + H2O (R00294, EC 1.7.2.5). Catalysed by nitric oxide reductase subunit B: norB (BB050_00225).
  Nitrous oxide => Nitrogen. Nitrogen + 2 Ferricytochrome c + H2O <=> Nitrous oxide + 2 Ferrocytochrome c + 2 H+ (R02804, EC 1.7.2.4). Catalysed by nitrous-oxide reductase: nosZ (BB050_03580).
  Ammonia => L-Glutamine. ATP + L-Glutamate + Ammonia <=> ADP + Orthophosphate + L-Glutamine (R00253, EC 6.3.1.2). Catalysed by glutamine synthetase: glnA (BB050_00296), glnII (BB050_00297).
  L-Glutamate <=> Ammonia. L-Glutamate + NAD+ + H2O <=> 2-Oxoglutarate + Ammonia + NADH + H+ (R00243, EC 1.4.1.3). Catalysed by glutamate dehydrogenase (NAD(P)+): gdhA_2 (BB050_03153).
  L-Glutamate <=> Ammonia. L-Glutamate + NADP+ + H2O <=> 2-Oxoglutarate + Ammonia + NADPH + H+ (R00248, EC 1.4.1.13, 1.4.1.3, 1.4.1.4). Catalysed by glutamate dehydrogenase (NAD(P)+): gdhA_2; glutamate dehydrogenase (NADP+): gdhB (BB050_01855); glutamate synthase (NADPH) large chain: gltB_1 (BB050_00486); glutamate synthase (NADPH) small chain: gltB_2 (BB050_00487).
  L-Glutamine => L-Glutamate. 2 L-Glutamate + NADP+ <=> L-Glutamine + 2-Oxoglutarate + NADPH + H+ (R00114, EC 1.4.1.13). Catalysed by glutamate synthase (NADPH) large chain: gltB_1; glutamate synthase (NADPH) small chain: gltB_2.
  CO2 => HCO3-. HCO3- + H+ <=> CO2 + H2O (R10092, EC 4.2.1.1). Catalysed by carbonic anhydrase: can (BB050_02837).
  2-Nitropropane => Nitrite. Ethylnitronate + Oxygen + Reduced FMN <=> Acetaldehyde + Nitrite + FMN + H2O (R00025, EC 1.13.12.16). Catalysed by nitronate monooxygenase: BB050_04070.

Other genes on the map:
  nasA (BB050_02962): Nitrate transporter [K02575]
